Regulon: Solyc11g022470.1 targets
Species: Solanum lycopersicum
Database: PlantRegMap
Method: promoter scan with the factor's binding motif, no further support

Genes with the motif in their promoter (204):
Solyc03g065190.1, Solyc03g062920.1, Solyc02g091870.2, PPCK1, Solyc03g071530.1, Solyc05g026050.2, Solyc01g110620.1, Solyc12g040750.1, Solyc00g105750.1, Solyc01g068110.2, Solyc05g052190.2, Solyc01g049610.1, Solyc01g109450.2, Solyc05g021390.2, Solyc01g091840.2, Solyc09g011360.2, Solyc08g061190.1, Solyc09g089700.2, Solyc03g063920.1, Solyc07g053190.2, Solyc02g085060.1, Solyc05g046000.2, Solyc02g090750.2, Solyc04g014450.1, Solyc10g055080.1,
Solyc08g013910.2, ACI19, Solyc12g036180.1, Solyc09g031740.1, Solyc05g012610.2, Solyc02g089240.2, Solyc00g007040.1, IMP3, Solyc07g006510.2, Solyc02g069610.2, Solyc08g066090.1, Solyc08g074930.1, Solyc01g094870.1, Solyc05g012700.2, Solyc00g015720.1, Solyc04g010110.2, Solyc03g121750.1, Solyc05g012800.1, Solyc02g088710.2, Solyc06g005980.2, Solyc08g068090.2, Solyc02g070140.1, Solyc07g063330.2, Solyc04g076380.2, Solyc12g036530.1,
Solyc02g093490.2, Solyc02g062290.2, Solyc04g015700.1, SFP6, Solyc10g049220.1, Solyc02g072390.1, Solyc08g045800.1, Solyc09g014840.1, Solyc04g011570.2, Solyc11g066560.1, SQS1, Solyc04g073960.2, Solyc06g007580.1, Solyc07g026970.1, Solyc06g017980.1, Solyc04g078550.2, Solyc01g065960.1, Solyc12g005800.1, Solyc09g048980.2, Solyc08g082450.2, Solyc05g041860.2, Solyc06g048610.2, Solyc12g017570.1, Solyc10g048120.1, Solyc09g010550.2,
Solyc01g065540.2, Solyc12g036070.1, Solyc04g025350.1, Solyc01g009730.1, Solyc06g073380.2, Solyc01g058150.1, Solyc08g016730.1, Solyc06g011280.2, Solyc09g090090.1, Solyc07g006850.1, CTR4, Solyc06g036110.1, Solyc01g017870.1, T12, MED20, Solyc10g084870.1, APX2, Solyc08g061620.1, Solyc06g053400.2, Solyc07g045140.2, Solyc10g080800.1, Solyc11g008770.1, Solyc10g083380.1, Solyc04g056710.1, psi14B,
Solyc10g050560.1, Solyc06g048550.1, Solyc12g041940.1, PTOX, Solyc10g005970.1, Solyc00g324530.1, Solyc03g062730.2, Solyc04g008700.2, Solyc12g042110.1, Solyc03g044790.2, Solyc02g030080.2, Solyc08g005130.1, Solyc11g045080.1, Solyc08g060920.2, Solyc06g008160.2, Solyc10g078520.1, Solyc05g026490.2, Solyc08g007050.1, Solyc04g009960.2, Solyc10g018400.1, Solyc08g082150.1, Solyc04g014590.1, Solyc03g032120.2, Solyc04g039730.2, Solyc00g019750.1,
Solyc01g017360.1, Solyc09g057760.2, Solyc12g098940.1, Solyc01g108650.2, Solyc11g069080.1, Solyc04g009460.1, Solyc02g079150.1, Solyc09g014850.2, Solyc01g105210.2, Solyc01g010680.1, Solyc04g040050.1, Solyc10g084540.1, Solyc02g032680.1, Solyc06g071820.2, Solyc01g107140.1, Solyc04g082880.2, Solyc02g088010.2, Solyc11g073290.1, Solyc07g025490.1, Solyc12g070140.1, Solyc10g024490.1, Solyc10g054040.1, Solyc03g082900.2, Solyc01g107300.2, Solyc10g083250.1,
Solyc10g024420.1, Solyc05g014550.1, Solyc02g079630.1, Solyc09g011960.1, Solyc09g015750.1, Solyc05g023840.1, PSK2, Solyc03g095550.1, Solyc09g083090.2, Solyc00g167300.1, Solyc10g048070.1, Solyc01g067370.2, Solyc07g006660.1, Solyc07g008380.1, Solyc03g071820.1, Solyc09g011780.2, Solyc09g059150.1, Solyc01g095510.2, Solyc04g014910.2, Solyc01g096240.2, Solyc08g047960.1, gtsatom, Solyc09g009700.2, Solyc04g025320.1, Solyc11g005210.1,
Solyc08g008310.2, Solyc11g066110.1, Solyc07g054570.1, Solyc07g026830.1, Solyc10g080270.1, Solyc06g036430.2, Solyc12g035400.1, Solyc01g067750.2, Solyc03g034120.2, Solyc06g054290.1, Solyc11g013280.1, Solyc07g007560.2, Solyc07g040670.1, Solyc01g107310.2, Solyc05g041550.1, Solyc03g096250.2, Solyc01g017570.1, Solyc07g006680.1, Solyc12g014580.1, Solyc09g055340.2, Solyc01g044510.1, Solyc10g055380.1, Solyc01g106790.2, Solyc02g062540.2, Solyc07g053850.2,
Solyc01g106390.2, Solyc12g009480.1, Solyc02g090800.1, Solyc03g121430.1
